Asparagine biosynthesis in Alkalilimnicola ehrlichii MLHE-1

Genome GCF_000014785.1 (Gammaproteobacteria); 1 of 2 orthologous groups present.

- AsnB, Asparagine synthetase B (glutamine-hydrolyzing) (COG0367; EC 6.3.5.4): MLG_RS00660 (WP_232209271.1, 585 aa), MLG_RS00680 (WP_011627889.1, 631 aa), MLG_RS11820 (WP_011630072.1, 639 aa)
  L-aspartate + L-glutamine + ATP + H2O = L-asparagine + L-glutamate + AMP + diphosphate + H(+)
Not found in this genome: AsnA (COG2502)
